DNA replication in Paenarthrobacter nitroguajacolicus

Class: Genetic information processing. Proteins placed by automatic annotation (unreviewed entries).

Member: ribonucleoside-diphosphate reductase (EC 1.17.4.1). Genes: nrdF (FQP90_14205, A0A558GXR7), nrdE (FQP90_14195, A0A558GXU4)
  a 2'-deoxyribonucleoside 5'-diphosphate + [thioredoxin]-disulfide + H2O = a ribonucleoside 5'-diphosphate + [thioredoxin]-dithiol [RHEA:23252]
